Glutathione biosynthesis in Pseudorhizobium flavum

Class: Sulfur metabolism. Proteins placed by automatic annotation (unreviewed entries).

Sub-pathway: glutathione from L-cysteine and L-glutamate
Step 2 of 2: glutathione synthase (EC 6.3.2.3). Genes: gshB (HNQ75_001612, A0A7X0DE09)
  gamma-L-glutamyl-L-cysteine + glycine + ATP = glutathione + ADP + phosphate + H(+) [RHEA:13557]
